UMP biosynthesis I

Organism: Miscanthus sinensis
Source: MsinensisCyc enzyme list, placed on PMN pathways by enzyme name (computationally predicted pathway/genome database)

Reactions in order:
1. 2 ATP + L-glutamine + hydrogen carbonate + H2O => L-glutamate + carbamoyl phosphate + 2 ADP + phosphate + 2 H+ (EC 6.3.5.5; CARBPSYN-RXN)
   enzyme: carbamoyl phosphate synthetase, encoded by Misin07G461900, Misin06G168300, Misin08G257500, Misin05G171800, Misin08G275100, Misin17G121000
2. L-aspartate + carbamoyl phosphate => H+ + N-carbamoyl-L-aspartate + phosphate (EC 2.1.3.2; ASPCARBTRANS-RXN)
   enzyme: aspartate carbamoyltransferase, encoded by Misin07G150600, Misin13G072100
3. H+ + N-carbamoyl-L-aspartate => (S)-dihydroorotate + H2O (EC 3.5.2.3; DIHYDROOROT-RXN)
   enzyme: dihydroorotase, encoded by Misin05G268600, Misin06G261100
4. an electron-transfer quinone + (S)-dihydroorotate [in] => an electron-transfer quinol + orotate [in] (EC 1.3.5.2; DIHYDROOROTATE-DEHYDROGENASE-RXN; location: inner membrane (sensu Gram-negative Bacteria))
   enzyme: dihydroorotate dehydrogenase, encoded by Misin12G274300, Misin11G251500
5. 5-phospho-α-D-ribose 1-diphosphate + orotate => orotidine 5'-phosphate + diphosphate (EC 2.4.2.10; OROPRIBTRANS-RXN)
   enzyme: orotate phosphoribosyltransferase, encoded by Misin11G042300, Misin06G399500, Misin05G391100, Misin05G391200, Misin13G073800, Misin06G399600
6. orotidine 5'-phosphate + H+ => UMP + CO2 (EC 4.1.1.23; OROTPDECARB-RXN)
   enzyme: orotidine-5'-phosphate decarboxylase, encoded by Misin11G042300, Misin06G399500, Misin05G391100, Misin05G391200, Misin13G073800, Misin06G399600

Genes (18): Misin07G461900, Misin06G168300, Misin08G257500, Misin05G171800, Misin08G275100, Misin17G121000, Misin07G150600, Misin13G072100, Misin05G268600, Misin06G261100, Misin12G274300, Misin11G251500, Misin11G042300, Misin06G399500, Misin05G391100, Misin05G391200, Misin13G073800, Misin06G399600

Identifier: PWY-5686
Synonyms: uridine-5'-phosphate biosynthesis I; de novo biosynthesis of uridine-5'-phosphate I; de novo biosynthesis of uridine-5'-monophosphate I
Pathway class: UMP Biosynthesis
Part of: superpathway of pyrimidine deoxyribonucleotides de novo biosynthesis; superpathway of pyrimidine ribonucleotides de novo biosynthesis
Linked pathways: UMP -> UTP and CTP de novo biosynthesis; L-aspartate -> L-aspartate biosynthesis; L-glutamine -> L-glutamine biosynthesis I
Evidence in the reference record: experimental

Summary (from the reference record of this pathway):
General background: Besides purines (see superpathway of purine nucleotides de novo biosynthesis I) pyrimidines represent the other class of nucleotides found in all living organisms. Pyrimidines belong to the most important cellular components involved in growth, development and reproduction of plants as well as a large number of essential metabolic progressions such as interconversions from sugar to polysaccharides to glycoproteins and phospholipids [PMID 12369616] [PMID 14977572] [PMID 16024685] [PMID 16669783]. The de novo biosynthesis of pyrimidine nucleotide (this pathway) appears to be one of the most ancient biochemical pathways as it is evolutionary conserved in all species. Although the enzymatic steps in this pathway are conserved throughout all living beings some differences in the enzymes are perceptible between plants and other organisms. While in plants the first three steps are catalyzed by three different proteins such as in bacteria mammals proceed via one multifunctional protein, i.e. CAD (Carbamoylphosphate/synthase-Aspartate/transcarbamoylase-Dihydroorotase) [PMID 8619816]. But then, the last two steps of the pathway are carried out by a bi-functional enzyme in plants and mammals (UMP synthetase) [PMID 2876681] [PMID 9490773] whereas bacteria express two separate proteins for that purpose. Insofar, the plant pathway in terms of enzymes resembles a chimera between prokaryotes and other eukaryotic organisms. All the enzymatic steps but one takes place in the chloroplast [PMID 16664505]. The one exception is the reaction catalyzed by dihydroorotate dehydrogenase, forming orotate (OA) from dihydroorotate (DHO) that has been found to occur in the mitochondria. Therefore the de novo pyrimidine biosynthesis pathway is distributed between two different subcellular locations implying the involvement of transporters. These transporters have to organize the transport of DHO into and OR out of the mitochondria to provide the UMP synthase with the substrate for the final reaction that forms UMP. So far, none of those transporters have been identified yet but recent research concerning a large family of nucleoside transporters in Arabidopsis thaliana indicate that some of them may be functional complementary to transporters involved in yeast pyrimidine metabolism such as the yeast uracil permease [PMID 12810710]. About the pathway: The de novo pyrimidine nucleotide biosynthetic pathway comprises of six enzymatic steps converting carbamoyl phosphate (CP), aspartate and 5-phosphoribosyl-1-pyrophosphate (PRPP) to the first pyrimidin, i.e. uridine-5'-monophosphate (UMP). The first enzyme, carbamoylphosphate synthase (CPSase) forms carbamoyl-phosphate which is not only an intermediate of pyrimidine synthesis but also a precursor for arginine biosynthesis I (via L-ornithine). The CPAse in plants consists of two subunits which are encoded by different genes. The small subunit (CarA - At3g27740) of CPAse exhibits glutamine amidotransferase activity (EC 6.3.5.5) whereas the large subunit (CarB - At1g29900) catalyzes the CPAse reaction (see ammonium + CO2 + 2 ATP + H2O → carbamoyl-phosphate + 2 ADP + phosphate + 3 H+) and is discussed as having regulatory properties. However, the enzyme has not yet been isolated and functionally characterized in Arabidosis. The next step catalyzed by aspartate transcarbamoylase (ATCase) condensates CP with aspartate and forms carbamoylaspartate (CA) [PMID 8041358] which is cyclizised in the following reaction top form the pyrimidine ring in dihydroorotate. The cDNA of Arabidopsis thaliana encoding for the corresponding enzyme, i.e. dihydroorotase has been isolated but remains to be characterized. The dihydroorotic dehydrogenase, the enzyme oxidizing dihydroorotate to yield orotate has been identified in Arabidopsis by functional complementation of auxotrophic yeast mutants [PMID 1303803] and its purified form shown to be structurally and biochemically different from the corresponding animal enzyme [PMID 12372626]. The final two steps, the condensation of orotate with PRPP forming orotidine 5'-monophosphate (OMP) followed by the decarboylation or OMP to finally form UMP is carried out by the bi-functional UMP synthase. The gene encoding this enzyme merges orotate phosphoribosyltransferase activity (5'-domain) and orotidylate decarboxylase acitivity (3'-domain) which has been shown by functional complementation in yeast mutants deficient in either one of those activities [PMID 8041358]. This step is considered as the rate-limiting step of the overall de novo biosynthesis of pyrimidine nucleotides [PMID 9490773].
